Pentose phosphate pathway in Ewingella americana B6-1

Genome GCF_014233485.1 (Gammaproteobacteria); 8 of 8 orthologous groups present.

- Zwf, Glucose-6-phosphate dehydrogenase (COG0364; EC 1.1.1.49): GXP68_RS09690 (WP_034790717.1, 491 aa)
  D-glucose 6-phosphate + NADP(+) = 6-phospho-D-glucono-1,5-lactone + NADPH + H(+)
- Pgl, 6-phosphogluconolactonase (COG0363; EC 3.1.1.31): GXP68_RS09695 (WP_185689968.1, 231 aa), GXP68_RS15105 (WP_034788386.1, 266 aa), GXP68_RS16770 (WP_185688497.1, 258 aa)
  6-phospho-D-glucono-1,5-lactone + H2O = 6-phospho-D-gluconate + H(+)
- Gnd, 6-phosphogluconate dehydrogenase (COG0362; EC 1.1.1.44): GXP68_RS11730 (WP_185687885.1, 469 aa)
  6-phospho-D-gluconate + NADP(+) = D-ribulose 5-phosphate + CO2 + NADPH
- Rpe, Ribulose-5-phosphate 3-epimerase (COG0036; EC 5.1.3.1): GXP68_RS01100 (WP_100936412.1, 229 aa), GXP68_RS02480 (WP_185689213.1, 231 aa), GXP68_RS03025 (WP_100936917.1, 226 aa)
  D-ribulose 5-phosphate = D-xylulose 5-phosphate
- RpiA, Ribose 5-phosphate isomerase A (COG0120; EC 5.3.1.6): GXP68_RS02910 (WP_185690122.1, 220 aa)
  aldehydo-D-ribose 5-phosphate = D-ribulose 5-phosphate
- RpiB, Ribose 5-phosphate isomerase B (COG0698; EC 5.3.1.6): GXP68_RS02065 (WP_034793380.1, 212 aa)
  aldehydo-D-ribose 5-phosphate = D-ribulose 5-phosphate
- TktA, Transketolase (COG0021; EC 2.2.1.1): GXP68_RS02860 (WP_034793051.1, 664 aa)
  D-sedoheptulose 7-phosphate + D-glyceraldehyde 3-phosphate = aldehydo-D-ribose 5-phosphate + D-xylulose 5-phosphate
- TalB, Transaldolase (COG0176; EC 2.2.1.2): GXP68_RS05710 (WP_185689538.1, 316 aa), GXP68_RS09035 (WP_185689888.1, 221 aa), GXP68_RS17755 (WP_034787030.1, 317 aa)
  D-sedoheptulose 7-phosphate + D-glyceraldehyde 3-phosphate = D-erythrose 4-phosphate + beta-D-fructose 6-phosphate
